Organism: Weissella bombi. Proteins placed by automatic annotation (unreviewed entries).

Member: UTP--glucose-1-phosphate uridylyltransferase (EC 2.7.7.9). Genes: GA0061074_10734 (A0A1C4AV23)
  alpha-D-glucose 1-phosphate + UTP + H(+) = UDP-alpha-D-glucose + diphosphate [RHEA:19889]

Pathway: nucleotide-sugar metabolism (carbohydrate metabolism) in Weissella bombi.
